Gluconeogenesis in Vulcanisaeta distributa DSM 14429

Genome GCF_000148385.1 (Crenarchaeota); 3 of 6 orthologous groups present.

- PpsA, Phosphoenolpyruvate synthase/pyruvate phosphate dikinase (COG0574; EC 2.7.9.1;EC 2.7.9.2): VDIS_RS01125 (WP_013335367.1, 811 aa), VDIS_RS12545 (WP_245522540.1, 490 aa)
- PckG, Phosphoenolpyruvate carboxykinase, GTP-dependent (COG1274; EC 4.1.1.32): VDIS_RS03645 (WP_013335859.1, 626 aa)
- SuhB, Archaeal fructose-1,6-bisphosphatase (COG0483; EC 3.1.3.11): VDIS_RS01195 (WP_013335380.1, 275 aa)
Not found in this genome: PckA (COG1866), Fbp (COG0158), FbpC (COG3855)
